Organism: Schrenkiella parvula
Source: MapMan bin assignment (PLAZA 5.0)

Factor (1):
Sp1g01910

Factor (1):
Sp3g34160

Factor (1):
SpUn0002_0460

Stabilizing factor (1):
Sp5g26650

Factor (2):
Sp6g14920, Sp7g17800

Factor (1):
SpUn0001_0720

Chaperone-like factor (1):
Sp3g17290

Factor (1):
Sp6g31500

Factor (1):
Sp7g33520

PsbA-translation activator (1):
Sp1g14870

Factor (1):
Sp6g13740

PsbJ/psbN-translation activator (1):
Sp6g29690

Thioredoxin (4):
Sp1g02560 Sp3g13610 Sp3g28850 Sp6g03540

LHCII-stabilizing factor (2):
Sp7g16560, Sp2g11920

Membrane fusion protein (1):
Sp5g19930

Thylakoid biogenesis factor (1):
Sp2g26190

Protein-folding catalyst (2):
SpUn0080_0030, Sp5g02850

Factor (1):
Sp5g28020

Factor (1):
Sp6g14660

Factor (1):
Sp2g24000

Factor (1):
Sp3g13300

HCF244-OHP factor complex (4):
Sp1g29260, Sp3g07700, Sp6g40320, Sp7g33020

Regulatory protein (1):
Sp1g02510

Regulatory protein (1):
Sp7g26630

MapMan bin: Photosynthesis > photophosphorylation > photosystem II > assembly
Identifier: 1.1.1.3
Parent bin: Photosynthesis > photophosphorylation > photosystem II
Child terms with annotated genes: Photosynthesis > photophosphorylation > photosystem II > assembly > assembly factor (LPA1) (1); Photosynthesis > photophosphorylation > photosystem II > assembly > assembly factor (Psb29) (1); Photosynthesis > photophosphorylation > photosystem II > assembly > assembly factor (Psb32) (1); Photosynthesis > photophosphorylation > photosystem II > assembly > stabilizing factor (Psb33) (1); Photosynthesis > photophosphorylation > photosystem II > assembly > assembly factor (PAM68) (2); Photosynthesis > photophosphorylation > photosystem II > assembly > assembly factor (RBD1) (1); Photosynthesis > photophosphorylation > photosystem II > assembly > chaperone-like assembly factor (SCO2/CYO1) (1); Photosynthesis > photophosphorylation > photosystem II > assembly > assembly factor (TerC) (1); Photosynthesis > photophosphorylation > photosystem II > assembly > assembly factor (LTO1) (1); Photosynthesis > photophosphorylation > photosystem II > assembly > psbA-translation activator (HCF173) (1); Photosynthesis > photophosphorylation > photosystem II > assembly > assembly factor (LPA2) (1); Photosynthesis > photophosphorylation > photosystem II > assembly > psbJ/psbN-translation activator (LPE1) (1); Photosynthesis > photophosphorylation > photosystem II > assembly > thioredoxin (TRX-M) (4); Photosynthesis > photophosphorylation > photosystem II > assembly > LHCII-stabilizing factor  (SEP3) (2); Photosynthesis > photophosphorylation > photosystem II > assembly > membrane fusion protein (VIPP) (1); Photosynthesis > photophosphorylation > photosystem II > assembly > thylakoid biogenesis factor (CPSFL1) (1); Photosynthesis > photophosphorylation > photosystem II > assembly > protein-folding catalyst (FKBP20-2) (2); Photosynthesis > photophosphorylation > photosystem II > assembly > assembly factor (LPA3) (1); Photosynthesis > photophosphorylation > photosystem II > assembly > assembly factor (HCF106) (1); Photosynthesis > photophosphorylation > photosystem II > assembly > assembly factor (HCF136) (1); Photosynthesis > photophosphorylation > photosystem II > assembly > assembly factor (HCF243) (1); Photosynthesis > photophosphorylation > photosystem II > assembly > HCF244-OHP assembly factor complex (4); Photosynthesis > photophosphorylation > photosystem II > assembly > regulatory protein (Psb27) (1); Photosynthesis > photophosphorylation > photosystem II > assembly > regulatory protein (Psb28) (1)
